A KEGG organism pathway
Organism: Roseobacter fucihabitans (Prokaryotes > Bacteria > Alphaproteobacteria > Roseobacter)
Projected from a reference pathway through KEGG orthologs, so not all of it need apply to this organism.

Reactions
- Urea-1-carboxylate => CO2. Urea-1-carboxylate + H2O <=> 2 CO2 + 2 Ammonia (R00005, EC 3.5.1.54). Catalysed by allophanate hydrolase: pxpC (ROLI_038470).

The pathway described above: Atrazine degradation - Roseobacter fucihabitans
KEGG pathway rfu00791
Class: Metabolism > Xenobiotics biodegradation and metabolism
